Membrane bioenergetics in Listeria booriae FSL A5 0281
Subsystem of EMBL GEMs Listeria booriae FSL A5 0281, a genome-scale metabolic model of Listeria booriae FSL A5 0281. It holds 4 reactions and 9 genes.
The model file names no subsystems; reactions are grouped by the subsystem or pathway that their identifiers have in BiGG, VMH, KEGG or MetaCyc, so a group may be only a fragment of its pathway.

- FMN + H+ + Nicotinamide adenine dinucleotide phosphate - reduced -> Nicotinamide adenine dinucleotide phosphate + Flavin mononucleotide reduced in the cytosol. FMN reductase  NADPH dependent, encoded by nfsA.
- 2 H+ [cytosol] + 0.5 O2 [cytosol] + Menaquinol 7 [cytosol] -> H2O [cytosol] + 2 H+ [extracellular space] + Menaquinone 7 [cytosol]. Menaquinol oxidase  71 protons, encoded by EP57_RS01995 and cydB.
- H+ + Nicotinamide adenine dinucleotide - reduced + Menaquinone 7 -> Nicotinamide adenine dinucleotide + Menaquinol 7 in the cytosol. NADH dehydrogenase  Menaquinone 7  no proton, encoded by EP57_RS12265 or EP57_RS15280.
- 4 H+ [cytosol] + 0.5 O2 [cytosol] + Menaquinol 7 [cytosol] -> H2O [cytosol] + 4 H+ [extracellular space] + Menaquinone 7 [cytosol]. Menauinol oxidase  72 protons, encoded by qoxA and qoxB and qoxC and qoxD.